Organism: Shimia aestuarii. Proteins placed by automatic annotation (unreviewed entries).

Member: apolipoprotein N-acyltransferase (EC 2.3.1.269). Genes: lnt (SAMN04488042_10154, A0A1I4HCS5)
  N-terminal S-1,2-diacyl-sn-glyceryl-L-cysteinyl-[lipoprotein] + a glycerophospholipid = N-acyl-S-1,2-diacyl-sn-glyceryl-L-cysteinyl-[lipoprotein] + a 2-acyl-sn-glycero-3-phospholipid + H(+) [RHEA:48228]

Pathway: lipoprotein biosynthesis (N-acyl transfer) (protein modification) in Shimia aestuarii.
